Mycolic acid biosynthesis - Marinibacterium anthonyi
KEGG pathway manh00074
Organism: Marinibacterium anthonyi (Prokaryotes > Bacteria > Alphaproteobacteria > Marinibacterium)
Genes are placed on KEGG's reference pathway by orthology. The organism may not use every step.
Class: Metabolism > Lipid metabolism

Reactions
Malonyl-CoA + Acyl-carrier protein => Malonyl-[acyl-carrier protein]. Malonyl-CoA + Acyl-carrier protein <=> CoA + Malonyl-[acyl-carrier protein] (R01626, EC 2.3.1.39). Catalysed by [acyl-carrier-protein] S-malonyltransferase: fabD (LA6_001967).
Apo-[acyl-carrier protein] => Acyl-carrier protein. CoA + Apo-[acyl-carrier protein] <=> Adenosine 3',5'-bisphosphate + Acyl-carrier protein (R01625, EC 2.7.8.7). Catalysed by holo-[acyl-carrier protein] synthase: acpS (LA6_004434).
